Organism: Neisseria zalophi. Proteins placed by automatic annotation (unreviewed entries).

Member: preQ1 synthase (EC 1.7.1.13). Genes: queF (D0T92_04905, A0A5J6PYK1)
  7-aminomethyl-7-carbaguanine + 2 NADP(+) = 7-cyano-7-carbaguanine + 2 NADPH + 3 H(+) [RHEA:13409]
Member: tRNA-guanosine(34) preQ1 transglycosylase (EC 2.4.2.29). Genes: tgt (D0T92_04935, A0A5J6PXU7)
  7-aminomethyl-7-carbaguanine + guanosine(34) in tRNA = 7-aminomethyl-7-carbaguanosine(34) in tRNA + guanine [RHEA:24104]
Member: S-adenosylmethionine:tRNA ribosyltransferase-isomerase (EC 2.4.99.17). Genes: queA (D0T92_02995, A0A5J6PTG6)
  7-aminomethyl-7-carbaguanosine(34) in tRNA + S-adenosyl-L-methionine = epoxyqueuosine(34) in tRNA + adenine + L-methionine + 2 H(+) [RHEA:32155]
Member: epoxyqueuosine reductase (EC 1.17.99.6). Genes: queH (D0T92_06885, A0A5J6PZR0)
  epoxyqueuosine(34) in tRNA + AH2 = queuosine(34) in tRNA + A + H2O [RHEA:32159]

Pathway: tRNA-queuosine biosynthesis (trna modification) in Neisseria zalophi.
